Siroheme biosynthesis in Tessaracoccus bendigoensis DSM 12906

Class: Porphyrin-containing compound metabolism. Proteins placed by automatic annotation (unreviewed entries).

Sub-pathway: sirohydrochlorin from precorrin-2
Step 1 of 1: precorrin-2 dehydrogenase (EC 1.3.1.76). Genes: SAMN02745244_03038 (A0A1M6LBR5)
  precorrin-2 + NAD(+) = sirohydrochlorin + NADH + 2 H(+) [RHEA:15613]
